Steroid hormone biosynthesis in Plasmodium cynomolgi strain B
Subsystem of Path2Models BMID000000142117, a genome-scale metabolic model of Plasmodium cynomolgi strain B. It holds 4 reactions and 1 gene.
The model assigns no subsystems; reactions are grouped by the KEGG pathway of their KEGG reaction, so a group may be only a fragment of its pathway. Arrows are two-way because the pipeline did not curate directions.

1. Estradiol-17beta:NAD+ 17-oxidoreductase, EC 1.1.1.51, 1.1.1.62
   H(+) + NADH(2-) + estrone <=> 17beta-estradiol + NAD(+)  (intracellular)
   Genes: PCYB_053540

2. Estradiol-17beta:NADP+ 17-oxidoreductase, EC 1.1.1.51, 1.1.1.62
   H(+) + estrone + NADPH <=> 17beta-estradiol + NADP(+)  (intracellular)
   Genes: PCYB_053540

3. Estriol:NADP+ 17-oxidoreductase, EC 1.1.1.62
   H(+) + 16alpha-hydroxyestrone + NADPH <=> estriol + NADP(+)  (intracellular)
   Genes: PCYB_053540

4. Estriol:NAD+ 17-oxidoreductase, EC 1.1.1.62
   H(+) + NADH(2-) + 16alpha-hydroxyestrone <=> estriol + NAD(+)  (intracellular)
   Genes: PCYB_053540